Organism: Punica granatum
Source: MapMan bin assignment (PLAZA 5.0)

Component VPS11 (1):
PGR142G3494

Component VPS16/VCL1 (2):
PGR042G1526, PGR042G2164

Component VPS18 (1):
PGR142G2990

Component VPS33 (1):
PGR142G2592

Component VPS39 (1):
PGR102G3072

Component VPS41/VAM2 (1):
PGR102G1149

Component VPS3 (1):
PGR083G1975

Component VPS8 (1):
PGR031G1055

MapMan bin: Vesicle trafficking > post-Golgi trafficking > vesicle tethering > HOPS/CORVET tethering complexes
Identifier: 22.3.4.9
Parent bin: Vesicle trafficking > post-Golgi trafficking > vesicle tethering
Child terms with annotated genes: Vesicle trafficking > post-Golgi trafficking > vesicle tethering > HOPS/CORVET tethering complexes > component VPS11 (1); Vesicle trafficking > post-Golgi trafficking > vesicle tethering > HOPS/CORVET tethering complexes > component VPS16/VCL1 (2); Vesicle trafficking > post-Golgi trafficking > vesicle tethering > HOPS/CORVET tethering complexes > component VPS18 (1); Vesicle trafficking > post-Golgi trafficking > vesicle tethering > HOPS/CORVET tethering complexes > component VPS33 (1); Vesicle trafficking > post-Golgi trafficking > vesicle tethering > HOPS/CORVET tethering complexes > HOPS-specific component VPS39 (1); Vesicle trafficking > post-Golgi trafficking > vesicle tethering > HOPS/CORVET tethering complexes > HOPS-specific component VPS41/VAM2 (1); Vesicle trafficking > post-Golgi trafficking > vesicle tethering > HOPS/CORVET tethering complexes > CORVET-specific component VPS3 (1); Vesicle trafficking > post-Golgi trafficking > vesicle tethering > HOPS/CORVET tethering complexes > CORVET-specific component VPS8 (1)
